One subsystem of EMBL GEMs Crenothrix polyspora, a genome-scale metabolic model of Crenothrix polyspora: 3 reactions.
The model file names no subsystems; reactions are grouped by the subsystem or pathway that their identifiers have in BiGG, VMH, KEGG or MetaCyc, so a group may be only a fragment of its pathway.

- Coenzyme A + 4 H+ + O-Succinylbenzoyl-CoA <=> Succinyl-CoA + Benzoyl-CoA in the cytosol. Benzoylsuccinyl-CoA thiolase, no gene assigned.
- 4 H+ + Succinyl-CoA + Benzoate <=> Succinate + Benzoyl-CoA in the cytosol. Succinyl:benzoate CoA transferase, no gene assigned.
- Menaquinone 8 [cytosol] + 4-Hydroxy-benzyl alcohol [periplasm] => Menaquinol 8 [cytosol] + 4-Hydroxybenzaldehyde [periplasm]. P-cresol methylhydroxylase / 4-hydroxybenzyl alcohol dehydrogenase(membrane bound, enzyme), no gene assigned.

Subsystem: Aromatic Compound degradation